Organism: Methylomonas koyamae. Proteins placed by automatic annotation (unreviewed entries).

Sub-pathway: CO(2) and NH(3) from urea (urease route)
Step 1 of 1: urease (EC 3.5.1.5). Genes: ureC (A1355_23305, A0A177NTZ7), ureB (A1355_23310, A0A177NWH2), ureA (A1355_23315, A0A177NWT5)
  urea + 2 H2O + H(+) = hydrogencarbonate + 2 NH4(+) [RHEA:20557]

Pathway: urea degradation (nitrogen metabolism) in Methylomonas koyamae.
